Aspartate Metabolism (SMP0382937)

Organism: Dysgonomonas gadei ATCC BAA-286
Category: Metabolite Pathway / Metabolic
Propagated by homology from SMP0000809

Reactions among these elements:
1. 2 Argininosuccinic acid => Fumaric acid + L-Arginine; catalyst: Argininosuccinate lyase, argininosuccinate lyase
2. L-Aspartic acid => N-carbamoyl-L-aspartate; catalyst: aspartate carbamoyltransferase

Compounds and other labels in the diagram:
Adenylsuccinic acid; Argininosuccinic acid; Citrulline; Fumaric acid; Inosinic acid; L-Arginine; L-Asparagine; L-Aspartic acid; L-Glutamic acid; L-Glutamine; N-carbamoyl-L-aspartate; NAD; Oxalacetic acid; Oxoglutaric acid

Description:
Aspartate is synthesized from and broken down to oxaloacetate, a TCA cycle intermediate, via a reversible transamination reaction with glutamate. This reaction is catalyzed by the aminotransferase AspC or TyrB. Aspartate is a component of proteins and is involved in many biosyntheses pathways like NAD biosynthesis and beta-alanine metabolism. Aspartate can also be synthesized from fumaric acid through an aspartate ammonia lyase. Aspartate also participates in the synthesis of L-asparagine through two different methods, either through aspartate ammonia ligase or asparagine synthetase B. Aspartate is also a precursor of fumaric acid. Again it has two possible ways of synthesizing it. First set of reactions follows an adenylo succinate synthetase that yields adenylsuccinic acid and then adenylosuccinate lyase in turns leads to fumaric acid. The second way is through argininosuccinate synthase that yields argininosuccinic acid and then argininosuccinate lyase in turns leads to fumaric acid.